Organism: Oryza brachyantha
Source: MapMan bin assignment (PLAZA 5.0)

Phytoene synthase (3):
LOC102702020, LOC102704363, OB12G26220

Phytoene desaturase (1):
LOC102713335

Zeta-carotene isomerase (1):
- OB12G18080

Zeta-carotene desaturase (1):
OB07G15070

Lycopene epsilon cyclase (1):
- OB01G30310

Lycopene beta cyclase (1):
- OB02G16110

Isomerase (1):
OB11G23350

MapMan bin: Secondary metabolism > terpenoids > carotenoid biosynthesis > carotenes
Identifier: 9.1.6.1
Parent bin: Secondary metabolism > terpenoids > carotenoid biosynthesis
Child terms with annotated genes: Secondary metabolism > terpenoids > carotenoid biosynthesis > carotenes > phytoene synthase (PSY) (3); Secondary metabolism > terpenoids > carotenoid biosynthesis > carotenes > phytoene desaturase (PDS) (1); Secondary metabolism > terpenoids > carotenoid biosynthesis > carotenes > zeta-carotene isomerase (Z-ISO) (1); Secondary metabolism > terpenoids > carotenoid biosynthesis > carotenes > zeta-carotene desaturase (ZDS) (1); Secondary metabolism > terpenoids > carotenoid biosynthesis > carotenes > lycopene epsilon cyclase (LCY-e) (1); Secondary metabolism > terpenoids > carotenoid biosynthesis > carotenes > lycopene beta cyclase (LCY-b) (1); Secondary metabolism > terpenoids > carotenoid biosynthesis > carotenes > carotenoid isomerase (CrtISO) (1)
